Organism: Oryza brachyantha
Source: MapMan bin assignment (PLAZA 5.0)

Factor (3):
LOC102705893 LOC102711131 OB04G10720

Factor (4):
- LOC102704683 (brefeldin A-inhibited guanine nucleotide-exchange protein 2)
- LOC102715545 (brefeldin A-inhibited guanine nucleotide-exchange protein 1)
- LOC102720257 (brefeldin A-inhibited guanine nucleotide-exchange protein 5)
- OB06G29290

MapMan bin: Vesicle trafficking > post-Golgi trafficking > coat protein recruiting > ARF-GTPase guanyl-nucleotide exchange
Identifier: 22.3.2.2
Parent bin: Vesicle trafficking > post-Golgi trafficking > coat protein recruiting
Child terms with annotated genes: Vesicle trafficking > post-Golgi trafficking > coat protein recruiting > ARF-GTPase guanyl-nucleotide exchange > ARF-GEF factor (GBF) (3); Vesicle trafficking > post-Golgi trafficking > coat protein recruiting > ARF-GTPase guanyl-nucleotide exchange > ARF-GEF factor (BIG) (4)
